Pathway: Peptidoglycan biosynthesis - Paenarthrobacter ureafaciens
KEGG pathway pue00550
Organism: Paenarthrobacter ureafaciens (Prokaryotes > Bacteria > Actinomycetota > Paenarthrobacter)
Genes are placed on KEGG's reference pathway by orthology. The organism may not use every step.
Class: Metabolism > Glycan biosynthesis and metabolism

Peptidoglycan is a macromolecule made of long aminosugar strands cross-linked by short peptides. It forms the cell wall in bacteria surrounding the cytoplasmic membrane. The glycan strands are typically comprised of repeating N-acetylglucosamine (GlcNAc) and N-acetylmuramic acid (MurNAc) disaccharides. Each MurNAc is linked to a peptide of three to five amino acid residues. Disaccharide subunits are first assembled on the cytoplasmic side of the bacterial membrane on a polyisoprenoid anchor (lipid I and II). Polymerization of disaccharide subunits by transglycosylases and cross-linking of glycan strands by transpeptidases occur on the other side of the membrane. Bacterial cell wall biosynthesis inhibitors form a major class of antibiotics.

Reactions:
* UDP-N-acetyl-alpha-D-glucosamine => UDP-N-acetyl-3-(1-carboxyvinyl)-D-glucosamine. Phosphoenolpyruvate + UDP-N-acetyl-alpha-D-glucosamine <=> UDP-N-acetyl-3-(1-carboxyvinyl)-D-glucosamine + Orthophosphate (R00660, EC 2.5.1.7). Catalysed by UDP-N-acetylglucosamine 1-carboxyvinyltransferase: FV140_13725, FV140_19095.
* UDP-N-acetyl-3-(1-carboxyvinyl)-D-glucosamine => UDP-N-acetylmuramate. UDP-N-acetylmuramate + NAD+ <=> UDP-N-acetyl-3-(1-carboxyvinyl)-D-glucosamine + NADH + H+ (R03191, EC 1.3.1.98). Catalysed by UDP-N-acetylmuramate dehydrogenase: FV140_16325.
* UDP-N-acetylmuramoyl-L-alanine => UDP-N-acetylmuramoyl-L-alanyl-D-glutamate. ATP + UDP-N-acetylmuramoyl-L-alanine + D-Glutamate <=> ADP + Orthophosphate + UDP-N-acetylmuramoyl-L-alanyl-D-glutamate (R02783, EC 6.3.2.9). Catalysed by UDP-N-acetylmuramoylalanine--D-glutamate ligase: FV140_08445.
* UDP-N-acetylmuramoyl-L-alanyl-gamma-D-glutamyl-L-lysine + D-Alanyl-D-alanine => UDPMurNAc(oyl-L-Ala-D-gamma-Glu-L-Lys-D-Ala-D-Ala). ATP + UDP-N-acetylmuramoyl-L-alanyl-gamma-D-glutamyl-L-lysine + D-Alanyl-D-alanine <=> ADP + Orthophosphate + UDPMurNAc(oyl-L-Ala-D-gamma-Glu-L-Lys-D-Ala-D-Ala) (R04573, EC 6.3.2.10). Catalysed by UDP-N-acetylmuramoyl-tripeptide--D-alanyl-D-alanine ligase: FV140_08435.
* UDPMurNAc(oyl-L-Ala-D-gamma-Glu-L-Lys-D-Ala-D-Ala) + di-trans,poly-cis-Undecaprenyl phosphate => MurAc(oyl-L-Ala-D-gamma-Glu-L-Lys-D-Ala-D-Ala)-diphospho-undecaprenol. UDPMurNAc(oyl-L-Ala-D-gamma-Glu-L-Lys-D-Ala-D-Ala) + di-trans,poly-cis-Undecaprenyl phosphate <=> UMP + MurAc(oyl-L-Ala-D-gamma-Glu-L-Lys-D-Ala-D-Ala)-diphospho-undecaprenol (R05629, EC 2.7.8.13). Catalysed by phospho-N-acetylmuramoyl-pentapeptide-transferase: FV140_08440.
* MurAc(oyl-L-Ala-D-gamma-Glu-L-Lys-D-Ala-D-Ala)-diphospho-undecaprenol => Undecaprenyl-diphospho-N-acetylmuramoyl-(N-acetylglucosamine)-L-alanyl-gamma-D-glutamyl-L-lysyl-D-alanyl-D-alanine. MurAc(oyl-L-Ala-D-gamma-Glu-L-Lys-D-Ala-D-Ala)-diphospho-undecaprenol + UDP-N-acetyl-alpha-D-glucosamine <=> Undecaprenyl-diphospho-N-acetylmuramoyl-(N-acetylglucosamine)-L-alanyl-gamma-D-glutamyl-L-lysyl-D-alanyl-D-alanine + UDP (R05662, EC 2.4.1.227). Catalysed by UDP-N-acetylglucosamine--N-acetylmuramyl-(pentapeptide) pyrophosphoryl-undecaprenol N-acetylglucosamine transferase: murG (FV140_08455).
* Undecaprenyl-diphospho-N-acetylmuramoyl-(N-acetylglucosamine)-L-alanyl-gamma-D-glutamyl-L-lysyl-D-alanyl-D-alanine => Undecaprenyl-diphospho-N-acetylmuramoyl-(N-acetylglucosamine)-L-alanyl-D-isoglutaminyl-L-lysyl-D-alanyl-D-alanine. ATP + Undecaprenyl-diphospho-N-acetylmuramoyl-(N-acetylglucosamine)-L-alanyl-gamma-D-glutamyl-L-lysyl-D-alanyl-D-alanine + Ammonia <=> ADP + Orthophosphate + Undecaprenyl-diphospho-N-acetylmuramoyl-(N-acetylglucosamine)-L-alanyl-D-isoglutaminyl-L-lysyl-D-alanyl-D-alanine (R05030, EC 6.3.5.13). Catalysed by lipid II isoglutaminyl synthase (glutamine-hydrolysing): FV140_11650; lipid II isoglutaminyl synthase (glutamine-hydrolysing): FV140_11645.
* Undecaprenyl-diphospho-N-acetylmuramoyl-(N-acetylglucosamine)-L-alanyl-gamma-D-glutamyl-L-lysyl-D-alanyl-D-alanine => Undecaprenyl-diphospho-N-acetylmuramoyl-(N-acetylglucosamine)-L-alanyl-gamma-D-glutamyl-L-lysyl-(L-alanyl)-D-alanyl-D-alanine. L-Alanyl-tRNA + Undecaprenyl-diphospho-N-acetylmuramoyl-(N-acetylglucosamine)-L-alanyl-gamma-D-glutamyl-L-lysyl-D-alanyl-D-alanine <=> tRNA(Ala) + Undecaprenyl-diphospho-N-acetylmuramoyl-(N-acetylglucosamine)-L-alanyl-gamma-D-glutamyl-L-lysyl-(L-alanyl)-D-alanyl-D-alanine (R08779, EC 2.3.2.10). Catalysed by serine/alanine adding enzyme: FV140_05115.
* Undecaprenyl-diphospho-N-acetylmuramoyl-(N-acetylglucosamine)-L-alanyl-gamma-D-glutamyl-L-lysyl-(L-alanyl)-D-alanyl-D-alanine => Undecaprenyl-diphospho-N-acetylmuramoyl-(N-acetylglucosamine)-L-alanyl-gamma-D-glutamyl-L-lysyl-(L-alanyl-L-alanyl)-D-alanyl-D-alanine. L-Alanyl-tRNA + Undecaprenyl-diphospho-N-acetylmuramoyl-(N-acetylglucosamine)-L-alanyl-gamma-D-glutamyl-L-lysyl-(L-alanyl)-D-alanyl-D-alanine <=> tRNA(Ala) + Undecaprenyl-diphospho-N-acetylmuramoyl-(N-acetylglucosamine)-L-alanyl-gamma-D-glutamyl-L-lysyl-(L-alanyl-L-alanyl)-D-alanyl-D-alanine (R08780, EC 2.3.2.-). Catalysed by alanine adding enzyme: FV140_05120.
* UDP-N-acetylmuramoyl-L-alanyl-D-glutamate => UDP-N-acetylmuramoyl-L-alanyl-gamma-D-glutamyl-meso-2,6-diaminopimelate. ATP + UDP-N-acetylmuramoyl-L-alanyl-D-glutamate + meso-2,6-Diaminoheptanedioate <=> ADP + Orthophosphate + UDP-N-acetylmuramoyl-L-alanyl-gamma-D-glutamyl-meso-2,6-diaminopimelate (R02788, EC 6.3.2.13). Catalysed by UDP-N-acetylmuramoyl-L-alanyl-D-glutamate--2,6-diaminopimelate ligase: FV140_08430.
* UDP-N-acetylmuramoyl-L-alanyl-gamma-D-glutamyl-meso-2,6-diaminopimelate + D-Alanyl-D-alanine => UDP-N-acetylmuramoyl-L-alanyl-D-glutamyl-6-carboxy-L-lysyl-D-alanyl-D-alanine. ATP + UDP-N-acetylmuramoyl-L-alanyl-gamma-D-glutamyl-meso-2,6-diaminopimelate + D-Alanyl-D-alanine <=> ADP + Orthophosphate + UDP-N-acetylmuramoyl-L-alanyl-D-glutamyl-6-carboxy-L-lysyl-D-alanyl-D-alanine (R04617, EC 6.3.2.10). Catalysed by UDP-N-acetylmuramoyl-tripeptide--D-alanyl-D-alanine ligase: FV140_08435.
* UDP-N-acetylmuramoyl-L-alanyl-D-glutamyl-6-carboxy-L-lysyl-D-alanyl-D-alanine + di-trans,poly-cis-Undecaprenyl phosphate => Undecaprenyl-diphospho-N-acetylmuramoyl-L-alanyl-D-glutamyl-meso-2,6-diaminopimeloyl-D-alanyl-D-alanine. UDP-N-acetylmuramoyl-L-alanyl-D-glutamyl-6-carboxy-L-lysyl-D-alanyl-D-alanine + di-trans,poly-cis-Undecaprenyl phosphate <=> UMP + Undecaprenyl-diphospho-N-acetylmuramoyl-L-alanyl-D-glutamyl-meso-2,6-diaminopimeloyl-D-alanyl-D-alanine (R05630, EC 2.7.8.13). Catalysed by phospho-N-acetylmuramoyl-pentapeptide-transferase: FV140_08440.
* Undecaprenyl-diphospho-N-acetylmuramoyl-L-alanyl-D-glutamyl-meso-2,6-diaminopimeloyl-D-alanyl-D-alanine => Undecaprenyl-diphospho-N-acetylmuramoyl-(N-acetylglucosamine)-L-alanyl-D-glutamyl-meso-2,6-diaminopimeloyl-D-alanyl-D-alanine. Undecaprenyl-diphospho-N-acetylmuramoyl-L-alanyl-D-glutamyl-meso-2,6-diaminopimeloyl-D-alanyl-D-alanine + UDP-N-acetyl-alpha-D-glucosamine <=> Undecaprenyl-diphospho-N-acetylmuramoyl-(N-acetylglucosamine)-L-alanyl-D-glutamyl-meso-2,6-diaminopimeloyl-D-alanyl-D-alanine + UDP (R05032, EC 2.4.1.227). Catalysed by UDP-N-acetylglucosamine--N-acetylmuramyl-(pentapeptide) pyrophosphoryl-undecaprenol N-acetylglucosamine transferase: murG.
* UDP-N-acetyl-3-(1-carboxyvinyl)-D-glucosamine => UDP-N-acetylmuramate. UDP-N-acetylmuramate + NADP+ <=> UDP-N-acetyl-3-(1-carboxyvinyl)-D-glucosamine + NADPH + H+ (R03192, EC 1.3.1.98). Catalysed by UDP-N-acetylmuramate dehydrogenase: FV140_16325.
* D-Alanine <=> D-Alanyl-D-alanine. ATP + 2 D-Alanine <=> ADP + Orthophosphate + D-Alanyl-D-alanine (R01150, EC 6.3.2.4). Catalysed by D-alanine-D-alanine ligase: FV140_13710.
* trans,trans-Farnesyl diphosphate => di-trans,poly-cis-Undecaprenyl diphosphate. trans,trans-Farnesyl diphosphate + 8 Isopentenyl diphosphate <=> di-trans,poly-cis-Undecaprenyl diphosphate + 8 Diphosphate (R06447, EC 2.5.1.31). Catalysed by undecaprenyl diphosphate synthase: FV140_11265.
* di-trans,poly-cis-Undecaprenyl diphosphate => di-trans,poly-cis-Undecaprenyl phosphate. di-trans,poly-cis-Undecaprenyl diphosphate + H2O <=> di-trans,poly-cis-Undecaprenyl phosphate + Orthophosphate (R05627, EC 3.6.1.27). Catalysed by undecaprenyl-diphosphatase: FV140_10965.

Other genes on the map:
* FV140_00145: FtsW/RodA/SpoVE family cell cycle protein [K03588; EC 2.4.99.28]
* ftsW (FV140_08450): putative lipid II flippase FtsW [K03588; EC 2.4.99.28]
* FV140_08425: penicillin-binding protein 2 [K03587; EC 3.4.16.4]
* FV140_00140: penicillin-binding protein 2 [K05364]
* dacB (FV140_00530): D-alanyl-D-alanine carboxypeptidase/D-alanyl-D-alanine-endopeptidase [K07259; EC 3.4.16.4, 3.4.21.-]
* FV140_15845: M15 family metallopeptidase [K07260; EC 3.4.17.14]
* FV140_19210: M15 family metallopeptidase [K07260; EC 3.4.17.14]
